A KEGG organism pathway
Organism: Pseudolabrys taiwanensis (Prokaryotes > Bacteria > Alphaproteobacteria > Pseudolabrys)
Projected from a reference pathway through KEGG orthologs, so not all of it need apply to this organism.

Reaction sequence 1
(1) Phthalate => cis-4,5-Dihydroxycyclohexa-1(6),2-diene-1,2-dicarboxylate. Phthalate + Oxygen + NADH + H+ <=> cis-4,5-Dihydroxycyclohexa-1(6),2-diene-1,2-dicarboxylate + NAD+ (R03630, EC 1.14.12.7). Catalysed by phthalate 4,5-dioxygenase: DW352_11865, DW352_18640.
(2) cis-4,5-Dihydroxycyclohexa-1(6),2-diene-1,2-dicarboxylate => 4,5-Dihydroxyphthalate. cis-4,5-Dihydroxycyclohexa-1(6),2-diene-1,2-dicarboxylate + NAD+ <=> 4,5-Dihydroxyphthalate + NADH + H+ (R05275, EC 1.3.1.64). Catalysed by phthalate 4,5-cis-dihydrodiol dehydrogenase: DW352_18645.
(3) 4,5-Dihydroxyphthalate => 3,4-Dihydroxybenzoate. 4,5-Dihydroxyphthalate <=> 3,4-Dihydroxybenzoate + CO2 (R01635, EC 4.1.1.55). Catalysed by 4,5-dihydroxyphthalate decarboxylase: DW352_00425, DW352_07250, DW352_21475.

Further reactions
  3,4-Dihydroxybenzoate => 3-Carboxy-cis,cis-muconate. 3,4-Dihydroxybenzoate + Oxygen <=> 3-Carboxy-cis,cis-muconate (R01631, EC 1.13.11.3). Catalysed by protocatechuate 3,4-dioxygenase, alpha subunit: pcaG (DW352_17100); protocatechuate 3,4-dioxygenase, beta subunit: pcaH (DW352_17105).
  4-Hydroxyphthalate => 3-Hydroxybenzoate. 4-Hydroxyphthalate <=> 3-Hydroxybenzoate + CO2 (R05375, EC 4.1.1.55). Catalysed by 4,5-dihydroxyphthalate decarboxylase: DW352_00425, DW352_07250, DW352_21475.

The pathway described above: Polycyclic aromatic hydrocarbon degradation - Pseudolabrys taiwanensis
KEGG pathway ptaw00624
Class: Metabolism > Xenobiotics biodegradation and metabolism
